Organism: Capsella rubella. Proteins placed by automatic annotation (unreviewed entries).

Member: tRNA (guanine(46)-N(7))-methyltransferase (EC 2.1.1.33). Genes: CARUB_v10001795mg (R0FGJ1)
  guanosine(46) in tRNA + S-adenosyl-L-methionine = N(7)-methylguanosine(46) in tRNA + S-adenosyl-L-homocysteine [RHEA:42708]
Other members. Genes: CARUB_v10009228mg (R0GX63)

Pathway: N(7)-methylguanine-tRNA biosynthesis (trna modification) in Capsella rubella.
